A KEGG organism pathway
Organism: Clostridium scatologenes (Prokaryotes > Bacteria > Clostridia > Clostridium)
Genes are placed on KEGG's reference pathway by orthology. The organism may not use every step.

Interactions and regulation (reference wiring, genes placed by orthology)
CSCA_4338 [ptsI] activates CSCA_2758 [ptsH] by phosphorylation.
CSCA_2758 [ptsH] activates CSCA_3569 [crr], CSCA_0095 [bglF], the complex of CSCA_1322 [celB] + CSCA_1321 [celA] + CSCA_1323 [celC], CSCA_4763 [gatC] and CSCA_1819 [ptsG]/CSCA_4686 [ptsG] by phosphorylation.
CSCA_3569 [crr] is linked to D-Glucose 6-phosphate (relation type not given).
CSCA_1819 [ptsG]/CSCA_4686 [ptsG] is linked to D-Glucose 6-phosphate (relation type not given).
CSCA_3569 [crr] is linked to Maltose 6'-phosphate/D-Glucose 6-phosphate (relation type not given).
CSCA_0095 [bglF] is linked to Arbutin 6-phosphate/Salicin 6-phosphate (relation type not given).
CSCA_3569 [crr] is linked to Arbutin 6-phosphate/Salicin 6-phosphate/6-Phospho-beta-D-glucosyl-(1,4)-D-glucose (relation type not given).
CSCA_3569 [crr] is linked to N-Acetylmuramic acid 6-phosphate (relation type not given).
CSCA_3569 [crr] is linked to alpha,alpha'-Trehalose 6-phosphate (relation type not given).
CSCA_4763 [gatC] is linked to Galactitol 1-phosphate (relation type not given).
The complex of CSCA_1322 [celB] + CSCA_1321 [celA] + CSCA_1323 [celC] is linked to N,N'-Diacetylchitobiose 6'-phosphate/6-Phospho-beta-D-glucosyl-(1,4)-D-glucose (relation type not given).
CSCA_2758 [ptsH] activates CSCA_3800 [fruA] group (CSCA_3800 [fruA], CSCA_2134 [fruA], CSCA_2593 [fruA], CSCA_3801 [fruAb]) by phosphorylation.
D-Glucose is linked to CSCA_3569 [crr] (relation type not given).
CSCA_2136 [fruK]/CSCA_2594 [fruK] is linked to beta-D-Fructose 1,6-bisphosphate (relation type not given).
Maltose/D-Glucose is linked to CSCA_3569 [crr] (relation type not given).
D-Glucose/D-Glucoside is linked to CSCA_1819 [ptsG]/CSCA_4686 [ptsG] (relation type not given).
Arbutin/Salicin is linked to CSCA_0095 [bglF] (relation type not given).
Arbutin/Salicin/Cellobiose is linked to CSCA_3569 [crr] (relation type not given).
Nitrogen is linked to CSCA_2135 [ptsN] (relation type not given).
alpha,alpha-Trehalose is linked to CSCA_3569 [crr] (relation type not given).
N-Acetylmuramate is linked to CSCA_3569 [crr] (relation type not given).
Galactitol is linked to CSCA_4763 [gatC] (relation type not given).
Cellobiose/Chitobiose is linked to the complex of CSCA_1322 [celB] + CSCA_1321 [celA] + CSCA_1323 [celC] (relation type not given).

Genes
CSCA_4338: phosphoenolpyruvate-protein phosphotransferase [K08483; EC 2.7.3.9]
CSCA_2758: phosphocarrier, HPr family [K02784]
CSCA_1819: PTS system, glucose-specific IIBC subunit [K20118; EC 2.7.1.199]
CSCA_4686: PTS system, glucose subfamily, IIA subunit [K20118; EC 2.7.1.199]
CSCA_3569: PTS system, glucose subfamily, IIA subunit [K02777; EC 2.7.1.-]
CSCA_0095: PTS system beta-glucoside-specific transporter subunit IIBCA [K02757; EC 2.7.1.-]
CSCA_1323: phosphotransferase system PTS lactose/cellobiose-specific IIA subunit [K02759; EC 2.7.1.196, 2.7.1.205]
CSCA_1321: phosphotransferase system lactose/cellobiose-specific IIB subunit [K02760; EC 2.7.1.196, 2.7.1.205]
CSCA_1322: PTS system, lactose/cellobiose family IIC subunit [K02761]
CSCA_4763: PTS system Galactitol-specific IIC component [K02775]
CSCA_3800: PTS system, fructose-specific IIC component [K02770; EC 2.7.1.202]
CSCA_2134: PTS system, fructose subfamily, IIC subunit [K02770; EC 2.7.1.202]
CSCA_2593: phosphoenolpyruvate-dependent sugar phosphotransferase system, EIIA 2 [K02770; EC 2.7.1.202]
CSCA_3801: protein associated with the phosphotransferase system IIB subunit [K02769; EC 2.7.1.202]
CSCA_2136: 1-phosphofructokinase [K00882; EC 2.7.1.56]
CSCA_2594: 1-phosphofructokinase [K00882; EC 2.7.1.56]
CSCA_2135: putative PTS IIA-like nitrogen-regulatory protein PtsN [K02806; EC 2.7.1.-]

This pathway is Phosphotransferase system (PTS) - Clostridium scatologenes.
KEGG pathway csq02060
Class: Environmental Information Processing > Membrane transport

The phosphoenolpyruvate (PEP)-dependent phosphotransferase system (PTS) is a major mechanism used by bacteria for uptake of carbohydrates, particularly hexoses, hexitols, and disaccharides, where the source of energy is from PEP. The PTS consists of two general components, enzyme I (EI) and histidine phosphocarrier protein (HPr), and of membrane-bound sugar specific permeases (enzymes II). Each enzyme II (EII) complex consists of one or two hydrophobic integral membrane domains (domains C and D) and two hydrophilic domains (domains A and B). EII complexes may exist as distinct proteins or as a single multidomain protein. The PTS catalyzes the uptake of carbohydrates and their conversion into their respective phosphoesters during transport. There are four successive phosphoryl transfers in the PTS. Initial autophosphorylation of EI, using PEP as a substrate, is followed by transfer of the phosphoryl group from EI to HPr. EIIA catalyzes the self-phosphoryl transfer from HPr after which the phosphoryl group is transferred to histidine or cysteine residues of EIIB. The sugar is transported through the membrane-bound EIIC and is phosphorylated by the appropriate sugar-specific EIIB.
